EMBL GEMs Anaplasma centrale str Israel: 4 hydroxyphenylacetate catabolism
Organism: Anaplasma centrale str Israel
7 reactions and 1 gene.
The model file names no subsystems; reactions are grouped by the subsystem or pathway that their identifiers have in BiGG, VMH, KEGG or MetaCyc, so a group may be only a fragment of its pathway.

1. 4 hydroxyphenylacetate 3 monooxygenase nadh, EC 1.14.14.9
   H+ + NADH + O2 + 4-Hydroxyphenylacetate → H2O + NAD+ + 3-4-Dihydroxyphenylacetate  (cytosol)

2. 3 4 dihydroxyphenylacetate 2 3 dioxygenase, EC 1.13.11.15
   O2 + 3-4-Dihydroxyphenylacetate → H+ + 2-Hydroxy-5-carboxymethylmuconate-Semialdehyde  (cytosol)
   Genes: WP_041651371.1

3. 4 carboxy 2 hydroxymuconate 6 semialdehyde dehydrogenase, EC 1.2.1.60
   H2O + NAD+ + 2-Hydroxy-5-carboxymethylmuconate-Semialdehyde → 2 H+ + NADH + 5-Carboxymethyl-2-hydroxymuconate  (cytosol)

4. 5 carboxymethyl 2 hydroxymuconate delta isomerase, EC 5.3.3.10
   5-Carboxymethyl-2-hydroxymuconate → 5-Carboxy-2-oxohept-3-enedioate  (cytosol)

5. 5 carboxy 2 oxohept 3 enedioate decarboxylation
   H+ + 5-Carboxy-2-oxohept-3-enedioate → CO2 + 2-Hydroxyhepta-2-4-dienedioate  (cytosol)

6. 2hh24dd hydratase
   H2O + 2-Hydroxyhepta-2-4-dienedioate → 4-Hydroxy-2-ketopimelate  (cytosol)

7. 4h2kpi Lyase, EC 4.1.2.52
   4-Hydroxy-2-ketopimelate → Pyruvate + Succinic semialdehyde  (cytosol)